UDP-alpha-D-xylose biosynthesis in Flavobacterium swingsii

Class: Nucleotide-sugar biosynthesis. Proteins placed by automatic annotation (unreviewed entries).

Other members. Genes: SAMN05660845_1093 (A0A1I0X8L4)
